EMBL GEMs Holophaga foetida DSM 6591: Transport, Outer Membrane Porin
Organism: Holophaga foetida DSM 6591
59 reactions and 3 genes.
The model file names no subsystems; reactions are grouped by the subsystem or pathway that their identifiers have in BiGG, VMH, KEGG or MetaCyc, so a group may be only a fragment of its pathway.

1. 4-hydroxy-benzyl alcohol transport via diffusion (extracellular to periplasm)
   4-Hydroxy-benzyl alcohol [extracellular space] <-> 4-Hydroxy-benzyl alcohol [periplasm]
   Genes: WP_084053453.1 or WP_084053614.1

2. Acetate transport via diffusion (extracellular to periplasm)
   Acetate [extracellular space] <-> Acetate [periplasm]
   Genes: WP_084053453.1 or WP_084053614.1

3. Arsenite transport via diffusion (extracellular to periplasm)
   Arsenite [extracellular space] <-> Arsenite [periplasm]

4. Butyrate transport via diffusion (extracellular to periplasm)
   Butyrate (n-C4:0) [extracellular space] <-> Butyrate (n-C4:0) [periplasm]
   Genes: WP_084053453.1 or WP_084053614.1

5. Calcium (Ca+2) transport via diffusion (extracellular to periplasm), EC 3.6.3.8
   Calcium [extracellular space] <-> Calcium [periplasm]
   Genes: WP_084053453.1 or WP_084053614.1

6. Cadmium (Cd+2) transport via diffusion (extracellular to periplasm)
   Cadmium [extracellular space] <-> Cadmium [periplasm]
   Genes: WP_084053453.1 or WP_084053614.1

7. L-Cysteinylglycine transport via diffusion (extracellular to periplasm)
   Cys-Gly [extracellular space] <-> Cys-Gly [periplasm]

8. Chloride (Cl-1) transport via diffusion (extracellular to periplasm)
   Chloride [extracellular space] <-> Chloride [periplasm]
   Genes: WP_084053453.1 or WP_084053614.1

9. CO2 transport via diffusion (extracellular to periplasm)
   CO2 [extracellular space] <-> CO2 [periplasm]
   Genes: WP_084053453.1 or WP_084053614.1

10. Cobalt (Co+2) transport via diffusion (extracellular to periplasm)
   Co2+ [extracellular space] <-> Co2+ [periplasm]
   Genes: WP_084053453.1 or WP_084053614.1

11. Copper (Cu+2) transport via diffusion (extracellular to periplasm)
   Cu2+ [extracellular space] <-> Cu2+ [periplasm]
   Genes: WP_084053453.1 or WP_084053614.1

12. L-cysteine transport via diffusion (extracellular to periplasm)
   L-Cysteine [extracellular space] <-> L-Cysteine [periplasm]

13. Decanoate transport via diffusion (extracellular to periplasm)
   Decanoate (n-C10:0) [extracellular space] <-> Decanoate (n-C10:0) [periplasm]

14. D-lactate transport via diffusion (extracellular to periplasm)
   D-Lactate [extracellular space] <-> D-Lactate [periplasm]

15. Ethanol transport via diffusion (extracellular to periplasm)
   Ethanol [extracellular space] <-> Ethanol [periplasm]
   Genes: WP_084053453.1 or WP_084053614.1

16. Iron (II) transport via diffusion (extracellular to periplasm)
   Fe2+ [extracellular space] <-> Fe2+ [periplasm]
   Genes: WP_084053453.1 or WP_084053614.1

17. Iron (III) transport via diffusion (extracellular to periplasm)
   Fe3+ [extracellular space] <-> Fe3+ [periplasm]
   Genes: WP_084053453.1 or WP_084053614.1

18. Formate transport via diffusion (extracellular to periplasm)
   Formate [extracellular space] <-> Formate [periplasm]
   Genes: WP_084053453.1 or WP_084053614.1

19. D-glucose 1-phosphate transport via diffusion
   D-Glucose 1-phosphate [extracellular space] <-> D-Glucose 1-phosphate [periplasm]

20. D-galactose 1-phosphate transport via diffusion (extracellular to periplasm)
   Alpha-D-Galactose 1-phosphate [extracellular space] <-> Alpha-D-Galactose 1-phosphate [periplasm]

21. D-glucuronat transport via diffusion (extracellular to periplasm)
   D-Glucuronate [extracellular space] <-> D-Glucuronate [periplasm]
   Genes: WP_084053453.1 or WP_084053614.1

22. L-glutamate transport via diffusion (extracellular to periplasm)
   L-Glutamate [extracellular space] <-> L-Glutamate [periplasm]

23. Glycerol transport via diffusion (extracellular to periplasm)
   Glycerol [extracellular space] <-> Glycerol [periplasm]
   Genes: WP_084053453.1 or WP_084053614.1

24. H2O transport via diffusion (extracellular to periplasm)
   H2O [extracellular space] <-> H2O [periplasm]
   Genes: WP_005034324.1 or WP_084053453.1 or WP_084053614.1 (can also be spontaneous)

25. H2s transport via diffusion (extracellular to periplasm)
   Hydrogen sulfide [extracellular space] <-> Hydrogen sulfide [periplasm]

26. Hydrogen transport via diffusion (extracellular to periplasm)
   H2 [extracellular space] <-> H2 [periplasm]
   Genes: WP_084053453.1 or WP_084053614.1

27. 3-(3-hydroxyphenyl)propionate transport via diffusion (extracellular to periplasm)
   3-(3-hydroxy-phenyl)propionate [extracellular space] <-> 3-(3-hydroxy-phenyl)propionate [periplasm]

28. Proton transport via diffusion (extracellular to periplasm)
   H+ [extracellular space] <-> H+ [periplasm]
   Genes: WP_084053453.1 or WP_084053614.1

29. Hexanoate transport via diffusion (extracellular to periplasm)
   Hexanoate (n-C6:0) [extracellular space] <-> Hexanoate (n-C6:0) [periplasm]

30. Hypoxanthine transport via diffusion (extracellular to periplasm)
   Hypoxanthine [extracellular space] <-> Hypoxanthine [periplasm]
   Genes: WP_084053453.1 or WP_084053614.1

31. L-isoleucine transport via diffusion (extracellular to periplasm)
   L-Isoleucine [extracellular space] <-> L-Isoleucine [periplasm]
   Genes: WP_084053453.1 or WP_084053614.1

32. Potassium transport via diffusion (extracellular to periplasm)
   Potassium [extracellular space] <-> Potassium [periplasm]
   Genes: WP_084053453.1 or WP_084053614.1

33. L-alanyl-L-glutamate transport via diffusion (extracellular to periplasm)
   L-alanine-L-glutamate [extracellular space] <-> L-alanine-L-glutamate [periplasm]

34. L-leucine transport via diffusion (extracellular to periplasm)
   L-Leucine [extracellular space] <-> L-Leucine [periplasm]
   Genes: WP_084053453.1 or WP_084053614.1

35. L-lactate transport via diffusion (extracellular to periplasm)
   L-Lactate [extracellular space] <-> L-Lactate [periplasm]

36. L-lysine transport via diffusion (extracellular to periplasm)
   L-Lysine [extracellular space] <-> L-Lysine [periplasm]
   Genes: WP_084053453.1 or WP_084053614.1

37. Methanol transport via diffusion (extracellular to periplasm)
   Methanol [extracellular space] <-> Methanol [periplasm]
   Genes: WP_084053453.1 or WP_084053614.1

38. Magnesium (Mg+2) transport via diffusion (extracellular to periplasm)
   Magnesium [extracellular space] <-> Magnesium [periplasm]
   Genes: WP_084053453.1 or WP_084053614.1

39. Manganese (Mn+2) transport via diffusion (extracellular to periplasm)
   Mn2+ [extracellular space] <-> Mn2+ [periplasm]
   Genes: WP_084053453.1 or WP_084053614.1

40. Molybdate transport via diffusion (extracellular to periplasm)
   Molybdate [extracellular space] <-> Molybdate [periplasm]
   Genes: WP_084053453.1 or WP_084053614.1

41. Nitrious oxide transport via diffusion (extracellular to periplasm)
   Nitrous oxide [extracellular space] <-> Nitrous oxide [periplasm]

42. Sodium transport via diffusion (extracellular to periplasm)
   Sodium [extracellular space] <-> Sodium [periplasm]
   Genes: WP_084053453.1 or WP_084053614.1

43. Ammonia transport via diffusion (extracellular to periplasm)
   Ammonium [extracellular space] <-> Ammonium [periplasm]
   Genes: WP_084053453.1 or WP_084053614.1 (can also be spontaneous)

44. Nickel transport via diffusion (extracellular to periplasm)
   Nickel [extracellular space] <-> Nickel [periplasm]
   Genes: WP_084053453.1 or WP_084053614.1

45. Nitrite transport via diffusion (extracellular to periplasm)
   Nitrite [extracellular space] <-> Nitrite [periplasm]
   Genes: WP_084053453.1 or WP_084053614.1

46. Nitrate transport via diffusion (extracellular to periplasm)
   Nitrate [extracellular space] <-> Nitrate [periplasm]
   Genes: WP_084053453.1 or WP_084053614.1

47. Octanoate transport via diffusion (extracellular to periplasm)
   Octanoate (n-C8:0) [extracellular space] <-> Octanoate (n-C8:0) [periplasm]

48. Phenethylacetaldehyde transport via diffusion (extracellular to periplasm)
   Phenylacetaldehyde [extracellular space] <-> Phenylacetaldehyde [periplasm]

49. Phosphate transport via diffusion (extracellular to periplasm)
   Phosphate [extracellular space] <-> Phosphate [periplasm]
   Genes: WP_084053453.1 or WP_084053614.1

50. Propionate transport via diffusion
   Propionate (n-C3:0) [extracellular space] <-> Propionate (n-C3:0) [periplasm]
   Genes: WP_084053453.1 or WP_084053614.1

51. Putrescine transport via diffusion (extracellular to periplasm)
   Putrescine [extracellular space] <-> Putrescine [periplasm]

52. Pyruvate transport via diffusion (extracellular to periplasm)
   Pyruvate [extracellular space] <-> Pyruvate [periplasm]
   Genes: WP_084053453.1 or WP_084053614.1

53. Sulfite transport via diffusion (extracellular to periplasm)
   Sulfite [extracellular space] <-> Sulfite [periplasm]
   Genes: WP_084053453.1 or WP_084053614.1

54. Sulfate transport via diffusion (extracellular to periplasm)
   Sulfate [extracellular space] <-> Sulfate [periplasm]
   Genes: WP_084053453.1 or WP_084053614.1

55. Taurine transport via diffusion (extracellular to periplasm)
   Taurine [extracellular space] <-> Taurine [periplasm]
   Genes: WP_084053453.1 or WP_084053614.1

56. Thiosulfate transport via diffusion (extracellular to periplasm)
   Thiosulfate [extracellular space] <-> Thiosulfate [periplasm]
   Genes: WP_084053453.1 or WP_084053614.1

57. Uracil transport via diffusion (extracellular to periplasm)
   Uracil [extracellular space] <-> Uracil [periplasm]

58. L-valine transport via diffusion (extracellular to periplasm)
   L-Valine [extracellular space] <-> L-Valine [periplasm]
   Genes: WP_084053453.1 or WP_084053614.1

59. Zinc (Zn+2) transport via diffusion (extracellular to periplasm)
   Zinc [extracellular space] <-> Zinc [periplasm]
   Genes: WP_084053453.1 or WP_084053614.1

Genes: WP_084053453.1, WP_084053614.1, WP_005034324.1